EMBL GEMs Runella limosa DSM 17973: Vitamins and Cofactor Biosynthesis
Organism: Runella limosa DSM 17973
3 reactions and 3 genes.
The model file names no subsystems; reactions are grouped by the subsystem or pathway that their identifiers have in BiGG, VMH, KEGG or MetaCyc, so a group may be only a fragment of its pathway.

1. Acyl Carrier Protein Synthase, EC 3.6.1.-
   CoA + H2O → 2 H+ + Pantetheine 4'-phosphate + Adenosine 3',5'-bisphosphate  (cytosol)
   Genes: WP_028522590.1

2. Oxygen Independent coproporphyrinogen-III oxidase
   2 S-Adenosyl-L-methionine + Coproporphyrinogen III + 2 NADPH + 2 Ferredoxin (oxidized form 4:2) → 2 CO2 + 2 5'-Deoxyadenosine + 2 H+ + 2 L-Methionine + 2 NADP+ + Protoporphyrinogen IX + 2 Ferredoxin (reduced form 4:2)  (cytosol)
   Genes: WP_028525917.1

3. Phosphopantothenate-cysteine ligase, EC 6.3.2.5
   D-4'-Phosphopantothenate + CTP + L-Cysteine → N-((R)-4-Phosphopantothenoyl)-L-cysteine + CDP + H+ + Phosphate  (cytosol)
   Genes: WP_028524749.1

Genes: WP_028522590.1, WP_028525917.1, WP_028524749.1